Isopentenyl diphosphate biosynthesis via DXP pathway in Pantoea agglomerans

Class: Isoprenoid biosynthesis. Proteins placed by automatic annotation (unreviewed entries).

Sub-pathway: isopentenyl diphosphate from 1-deoxy-D-xylulose 5-phosphate
Step 1 of 6: 1-deoxy-D-xylulose-5-phosphate reductoisomerase (EC 1.1.1.267). Genes: dxr (NCTC9381_04258, A0A379AK71)
  2-C-methyl-D-erythritol 4-phosphate + NADP(+) = 1-deoxy-D-xylulose 5-phosphate + NADPH + H(+) [RHEA:13717]
Step 2 of 6: 2-C-methyl-D-erythritol 4-phosphate cytidylyltransferase (EC 2.7.7.60). Genes: ispD (NCTC9381_01192, A0A379ADJ8)
  2-C-methyl-D-erythritol 4-phosphate + CTP + H(+) = 4-CDP-2-C-methyl-D-erythritol + diphosphate [RHEA:13429]
Step 3 of 6: 4-(cytidine 5'-diphospho)-2-C-methyl-D-erythritol kinase (EC 2.7.1.148). Genes: ispE (NCTC9381_03112, A0A379AIU7)
  4-CDP-2-C-methyl-D-erythritol + ATP = 4-CDP-2-C-methyl-D-erythritol 2-phosphate + ADP + H(+) [RHEA:18437]
Step 4 of 6: 2-C-methyl-D-erythritol 2,4-cyclodiphosphate synthase (EC 4.6.1.12). Genes: ispF (NCTC9381_01193, A0A379ABR8)
  4-CDP-2-C-methyl-D-erythritol 2-phosphate = 2-C-methyl-D-erythritol 2,4-cyclic diphosphate + CMP [RHEA:23864]
Step 5 of 6: (E)-4-hydroxy-3-methylbut-2-enyl-diphosphate synthase (flavodoxin) (EC 1.17.7.3). Genes: ispG (C7430_1011083, A0A1T4MV79)
  (2E)-4-hydroxy-3-methylbut-2-enyl diphosphate + oxidized [flavodoxin] + H2O + 2 H(+) = 2-C-methyl-D-erythritol 2,4-cyclic diphosphate + reduced [flavodoxin] [RHEA:43604]
